One subsystem of EMBL GEMs Thermus caliditerrae YIM 77777, a genome-scale metabolic model of Thermus caliditerrae YIM 77777: 41 reactions and 19 genes.
The model file names no subsystems; reactions are grouped by the subsystem or pathway that their identifiers have in BiGG, VMH, KEGG or MetaCyc, so a group may be only a fragment of its pathway.

reaction | equation | compartment | EC | gene rule | PMID
3  AMP transport inout via proton symport | 3'-AMP [extracellular space] + H+ [extracellular space] <=> H+ [cytosol] + 3'-AMP [cytosol] | several | - | - | -
3  CMP transport in via proton symport | 3'-cmp [extracellular space] + H+ [extracellular space] <=> H+ [cytosol] + 3'-cmp [cytosol] | several | - | - | -
Guanosine 3  phsophate transport inout via proton symport | 3'-GMP [extracellular space] + H+ [extracellular space] <=> H+ [cytosol] + 3'-GMP [cytosol] | several | - | - | -
3  UMP transport in via proton symport | 3'-UMP [extracellular space] + H+ [extracellular space] <=> H+ [cytosol] + 3'-UMP [cytosol] | several | - | - | -
5 Methylthio D ribose transport inout via proton symport | 5-Methylthio-D-ribose [extracellular space] + H+ [extracellular space] <=> 5-Methylthio-D-ribose [cytosol] + H+ [cytosol] | several | - | - | -
L asparagine reversible transport via proton symport | L-Asparagine [extracellular space] + H+ [extracellular space] <=> L-Asparagine [cytosol] + H+ [cytosol] | several | - | - | -
Calcium efflux  via ABC system | ATP [cytosol] + Calcium [cytosol] + H2O [cytosol] => ADP [cytosol] + H+ [cytosol] + Phosphate [cytosol] + Calcium [extracellular space] | several | 3.6.3, 3.6.3.8 | WP_038049390.1 | -
Citrate transport in via Mn complex | Citrate [extracellular space] + H+ [extracellular space] + Mn2+ [extracellular space] => Citrate [cytosol] + H+ [cytosol] + Mn2+ [cytosol] | several | - | - | -
Cobalt (Co+2) transport via diffusion (extracellular to cytoplasm) | Co2+ [cytosol] <=> Co2+ [extracellular space] | several | - | - | -
Copper export via ATPase | ATP [cytosol] + Cu2+ [cytosol] + H2O [cytosol] => ADP [cytosol] + H+ [cytosol] + Phosphate [cytosol] + Cu2+ [extracellular space] | several | 3.6.3.4 | WP_038049165.1 | -
Cys Gly transport in via symport | Cys-Gly [extracellular space] + H+ [extracellular space] => Cys-Gly [cytosol] + H+ [cytosol] | several | - | - | -
D-alanine transport via proton symport | D-Alanine [extracellular space] + H+ [extracellular space] <=> D-Alanine [cytosol] + H+ [cytosol] | several | - | WP_038048310.1 | -
Dextrin transport in via proton symport | H+ [extracellular space] + Dextrin [extracellular space] => H+ [cytosol] + Dextrin [cytosol] | several | - | - | -
D-serine transport via proton symport | H+ [extracellular space] + D-Serine [extracellular space] <=> H+ [cytosol] + D-Serine [cytosol] | several | - | WP_038048310.1 | -
Iron (II) transport via ABC system | ATP [cytosol] + H2O [cytosol] + Fe2+ [extracellular space] => ADP [cytosol] + Fe2+ [cytosol] + H+ [cytosol] + Phosphate [cytosol] | several | - | WP_038047011.1 or WP_038049027.1 | -
Glucose-6-phosphate transport via phosphate antiport | 2 Phosphate [cytosol] + D-Glucose 6-phosphate [extracellular space] => D-Glucose 6-phosphate [cytosol] + 2 Phosphate [extracellular space] | several | - | - | -
D-galactose transport via ABC system | ATP [cytosol] + H2O [cytosol] + D-Galactose [extracellular space] => ADP [cytosol] + D-Galactose [cytosol] + H+ [cytosol] + Phosphate [cytosol] | several | 3.6.3.17 | WP_038048233.1 and WP_038048240.1 and WP_038048242.1 | -
Galactitol transport via PEP:Pyr PTS | Phosphoenolpyruvate [cytosol] + Galactitol [extracellular space] => Galactitol 1-phosphate [cytosol] + Pyruvate [cytosol] | several | - | - | -
D-glucose transport via ABC system | ATP [cytosol] + H2O [cytosol] + D-Glucose [extracellular space] => ADP [cytosol] + D-Glucose [cytosol] + H+ [cytosol] + Phosphate [cytosol] | several | 3.6.3.17 | WP_038048233.1 and WP_038048240.1 and WP_038048242.1 | -
D-glucuronate transport via proton symport, reversible | D-Glucuronate [extracellular space] + H+ [extracellular space] <=> D-Glucuronate [cytosol] + H+ [cytosol] | several | - | - | -
Sn-Glycerol 3-phosphate transport via ABC system | ATP [cytosol] + H2O [cytosol] + Glycerol 3-phosphate [extracellular space] => ADP [cytosol] + Glycerol 3-phosphate [cytosol] + H+ [cytosol] + Phosphate [cytosol] | several | 3.6.3.20 | WP_038045180.1 and WP_038045183.1 and WP_038045185.1 | -
Hexadecanoate transport via proton symport | H+ [periplasm] + Hexadecanoate (n-C16:0) [periplasm] => H+ [cytosol] + Hexadecanoate (n-C16:0) [cytosol] | several | - | WP_038047002.1 | -
Mercury transport | Hg2+ [extracellular space] <=> Hg2+ [cytosol] | several | - | - | -
Indoleacetaldehyde transport  extracellular | Indole 3 acetaldehyde [cytosol] <=> Indole 3 acetaldehyde [extracellular space] | several | - | - | -
L-leucine transport in via sodium symport | L-Leucine [periplasm] + Sodium [periplasm] <=> L-Leucine [cytosol] + Sodium [cytosol] | several | - | - | -
Maltose transport via ABC system | ATP [cytosol] + H2O [cytosol] + Maltose [extracellular space] => ADP [cytosol] + H+ [cytosol] + Maltose [cytosol] + Phosphate [cytosol] | several | 3.6.3.19 | WP_038048233.1 and WP_038048240.1 and WP_038048242.1 | -
Maltotriose transport via ABC system | ATP [cytosol] + H2O [cytosol] + Maltotriose [extracellular space] => ADP [cytosol] + H+ [cytosol] + Maltotriose [cytosol] + Phosphate [cytosol] | several | 3.6.3 | WP_038048233.1 and WP_038048240.1 and WP_038048242.1 | -
Melibiose transport via ABC system (import) | ATP [cytosol] + H2O [cytosol] + Melibiose [extracellular space] => ADP [cytosol] + H+ [cytosol] + Melibiose [cytosol] + Phosphate [cytosol] | several | - | WP_038048233.1 and WP_038048240.1 and WP_038048242.1 | -
Magnesium transport in/out via permease (no H+) | Magnesium [extracellular space] => Magnesium [cytosol] | several | - | WP_038046698.1 | -
Molybdate transport via ABC system | ATP [cytosol] + H2O [cytosol] + Molybdate [extracellular space] => ADP [cytosol] + H+ [cytosol] + Molybdate [cytosol] + Phosphate [cytosol] | several | 3.6.3.29 | - | -
Methanesulfonate transport via ABC system | ATP [cytosol] + H2O [cytosol] + Methanesulfonate [extracellular space] => ADP [cytosol] + H+ [cytosol] + Methanesulfonate [cytosol] + Phosphate [cytosol] | several | - | - | -
Sodium proton antiporter (H:NA is 2) | Sodium [cytosol] + 2 H+ [extracellular space] => 2 H+ [cytosol] + Sodium [extracellular space] | several | - | WP_038046026.1 | -
Nitrate transport in via nitrite antiport | Nitrite [cytosol] + Nitrate [extracellular space] => Nitrate [cytosol] + Nitrite [extracellular space] | several | - | - | -
PACt2r | H+ [extracellular space] + Phenylacetic acid [extracellular space] <=> H+ [cytosol] + Phenylacetic acid [cytosol] | several | - | - | -
Phosphate transport via ABC system | ATP [cytosol] + H2O [cytosol] + Phosphate [extracellular space] => ADP [cytosol] + H+ [cytosol] + 2 Phosphate [cytosol] | several | 3.6.3.27 | WP_038048728.1 | -
O Phospho L serine transport in via proton symport | H+ [extracellular space] + O-Phospho-L-serine [extracellular space] <=> H+ [cytosol] + O-Phospho-L-serine [cytosol] | several | - | - | -
Putrescine transport via ABC system | ATP [cytosol] + H2O [cytosol] + Putrescine [extracellular space] => ADP [cytosol] + H+ [cytosol] + Phosphate [cytosol] + Putrescine [cytosol] | several | 3.6.3.31 | WP_038047246.1 and WP_038047248.1 and WP_038047251.1 and WP_038047254.1 | -
Spermidine transport via ABC system | ATP [cytosol] + H2O [cytosol] + Spermidine [extracellular space] => ADP [cytosol] + H+ [cytosol] + Phosphate [cytosol] + Spermidine [cytosol] | several | 3.6.3.31 | WP_038047246.1 and WP_038047248.1 and WP_038047251.1 and WP_038047254.1 | -
Sulfur diffusion | Sulfur [extracellular space] <=> Sulfur [cytosol] | several | - | none (spontaneous) | -
Thymine transport inout via proton symport | H+ [extracellular space] + Thymine [extracellular space] <=> H+ [cytosol] + Thymine [cytosol] | several | - | - | -
L tryptophan reversible transport via proton symport | H+ [extracellular space] + L-Tryptophan [extracellular space] <=> H+ [cytosol] + L-Tryptophan [cytosol] | several | - | - | -

Genes: WP_038049390.1, WP_038049165.1, WP_038048310.1, WP_038047011.1, WP_038049027.1, WP_038048233.1, WP_038048240.1, WP_038048242.1, WP_038045180.1, WP_038045183.1, WP_038045185.1, WP_038047002.1, WP_038046698.1, WP_038046026.1, WP_038048728.1, WP_038047246.1, WP_038047248.1, WP_038047251.1, WP_038047254.1

Subsystem: Transport